Ribosome 30S subunit in Niastella koreensis GR20-10

Genome GCF_000246855.1 (Bacteroidota); 21 of 21 orthologous groups present.

- RpsA, Ribosomal protein S1 (COG0539): NIAKO_RS22880 (WP_014220827.1, 641 aa)
- RpsB, Ribosomal protein S2 (COG0052): NIAKO_RS39635 (WP_014222167.1, 316 aa)
- RpsC, Ribosomal protein S3 (COG0092): NIAKO_RS22970 (WP_014220845.1, 275 aa)
- RpsD, Ribosomal protein S4 or related protein (COG0522): NIAKO_RS21855 (WP_014220628.1, 201 aa)
- RpsE, Ribosomal protein S5 (COG0098): NIAKO_RS22915 (WP_014220834.1, 172 aa)
- RpsF, Ribosomal protein S6 (COG0360): NIAKO_RS25175 (WP_014221275.1, 117 aa)
- RpsG, Ribosomal protein S7 (COG0049): NIAKO_RS23060 (WP_014220862.1, 155 aa)
- RpsH, Ribosomal protein S8 (COG0096): NIAKO_RS22930 (WP_014220837.1, 132 aa)
- RpsI, Ribosomal protein S9 (COG0103): NIAKO_RS29700 (WP_014222168.1, 129 aa)
- RpsJ, Ribosomal protein S10 (COG0051): NIAKO_RS23010 (WP_014220852.1, 101 aa)
- RpsK, Ribosomal protein S11 (COG0100): NIAKO_RS21860 (WP_014220629.1, 134 aa)
- RpsL, Ribosomal protein S12 (COG0048): NIAKO_RS23065 (WP_014220863.1, 126 aa)
- RpsM, Ribosomal protein S13 (COG0099): NIAKO_RS21865 (WP_014220630.1, 126 aa)
- RpsN, Ribosomal protein S14 (COG0199): NIAKO_RS22935 (WP_014220838.1, 89 aa)
- RpsO, Ribosomal protein S15P/S13E (COG0184): NIAKO_RS12985 (WP_014218890.1, 90 aa)
- RpsP, Ribosomal protein S16 (COG0228): NIAKO_RS39665 (WP_014223167.1, 143 aa)
- RpsQ, Ribosomal protein S17 (COG0186): NIAKO_RS22955 (WP_014220842.1, 85 aa)
- RpsR, Ribosomal protein S18 (COG0238): NIAKO_RS25180 (WP_014221276.1, 88 aa)
- RpsS, Ribosomal protein S19 (COG0185): NIAKO_RS22980 (WP_014220847.1, 90 aa)
- RpsT, Ribosomal protein S20 (COG0268): NIAKO_RS24755 (WP_014221190.1, 85 aa)
- RpsU, Ribosomal protein S21 (COG0828): NIAKO_RS24270 (WP_014221097.1, 65 aa)
